Organism: Legionella drancourtii LLAP12. Proteins placed by automatic annotation (unreviewed entries).

Sub-pathway: pyridoxal 5'-phosphate from pyridoxine 5'-phosphate
Step 1 of 1: pyridoxal 5'-phosphate synthase (EC 1.4.3.5). Genes: pdxH (LDG_8152, G9ES79)
  pyridoxine 5'-phosphate + O2 = pyridoxal 5'-phosphate + H2O2 [RHEA:15149]
  pyridoxamine 5'-phosphate + O2 + H2O = pyridoxal 5'-phosphate + H2O2 + NH4(+) [RHEA:15817]

Pathway: pyridoxal 5'-phosphate salvage (cofactor metabolism) in Legionella drancourtii LLAP12.
